Organism: Ostreococcus lucimarinus
Source: MapMan bin assignment (Mercator4 X4, Ensembl Plants 39)

Platform subcomplex (2):
- OSTLU_36151 (predicted protein)
- OSTLU_45844 (hypothetical protein)

Arc lamp subcomplex (4):
OSTLU_35663, OSTLU_39911, OSTLU_40924, OSTLU_42733

Catalytic core subcomplex (3):
OSTLU_9831, OSTLU_6074, OSTLU_44236

MapMan bin: Cell cycle > mitosis and meiosis > metaphase to anaphase transition > Anaphase-Promoting Complex/Cyclosome (APC/C)-dependent ubiquitination > APC/C E3 ubiquitin ligase complex
Identifier: 13.3.4.1.1
Parent bin: Cell cycle > mitosis and meiosis > metaphase to anaphase transition > Anaphase-Promoting Complex/Cyclosome (APC/C)-dependent ubiquitination
Child terms with annotated genes: Cell cycle > mitosis and meiosis > metaphase to anaphase transition > Anaphase-Promoting Complex/Cyclosome (APC/C)-dependent ubiquitination > APC/C E3 ubiquitin ligase complex > platform subcomplex (2); Cell cycle > mitosis and meiosis > metaphase to anaphase transition > Anaphase-Promoting Complex/Cyclosome (APC/C)-dependent ubiquitination > APC/C E3 ubiquitin ligase complex > arc lamp subcomplex (4); Cell cycle > mitosis and meiosis > metaphase to anaphase transition > Anaphase-Promoting Complex/Cyclosome (APC/C)-dependent ubiquitination > APC/C E3 ubiquitin ligase complex > catalytic core subcomplex (3)
